Threonine and Lysine Metabolism in Bacillus lentus NBRC 16444
Subsystem of EMBL GEMs Bacillus lentus NBRC 16444, a genome-scale metabolic model of Bacillus lentus NBRC 16444. It holds 13 reactions and 14 genes.
The model file names no subsystems; reactions are grouped by the subsystem or pathway that their identifiers have in BiGG, VMH, KEGG or MetaCyc, so a group may be only a fragment of its pathway.

reaction | equation | compartment | EC | gene rule | PMID
ASPK: Aspartate kinase | L-Aspartate + ATP <=> 4-Phospho-L-aspartate + ADP | cytosol | 2.7.2.4 | WP_066137019.1 or WP_066139520.1 | -
ASAD: Aspartate-semialdehyde dehydrogenase | L-Aspartate 4-semialdehyde + NADP+ + Phosphate <=> 4-Phospho-L-aspartate + H+ + NADPH | cytosol | 1.2.1.11 | WP_066139523.1 | -
HSDy: Homoserine dehydrogenase (NADPH) | L-Homoserine + NADP+ <=> L-Aspartate 4-semialdehyde + H+ + NADPH | cytosol | 1.1.1.3 | WP_066136501.1 or WP_066141727.1 | -
DHDPS: Dihydrodipicolinate synthase | L-Aspartate 4-semialdehyde + Pyruvate => 2,3-Dihydrodipicolinate + H+ + 2 H2O | cytosol | - | WP_066139517.1 | -
DHDPRy: Dihydrodipicolinate reductase (NADPH) | 2,3-Dihydrodipicolinate + H+ + NADPH => NADP+ + 2,3,4,5-Tetrahydrodipicolinate | cytosol | 1.3.1.26 | WP_066137830.1 | -
THDPS: Tetrahydrodipicolinate succinylase | H2O + Succinyl-CoA + 2,3,4,5-Tetrahydrodipicolinate => CoA + N-Succinyl-2-L-amino-6-oxoheptanedioate | cytosol | 2.3.1.117 | WP_066141816.1 | -
SDPTA: Succinyldiaminopimelate transaminase | 2-Oxoglutarate + N-Succinyl-LL-2,6-diaminoheptanedioate <=> L-Glutamate + N-Succinyl-2-L-amino-6-oxoheptanedioate | cytosol | 2.6.1.17 | - | -
HSK: Homoserine kinase | ATP + L-Homoserine => ADP + H+ + O-Phospho-L-homoserine | cytosol | 2.7.1.39 | WP_066136496.1 | -
THRS: Threonine synthase | H2O + O-Phospho-L-homoserine => Phosphate + L-Threonine | cytosol | 4.2.3.1 | WP_066136499.1 | -
SDPDS: Succinyl-diaminopimelate desuccinylase | H2O + N-Succinyl-LL-2,6-diaminoheptanedioate => LL-2,6-Diaminoheptanedioate + Succinate | cytosol | 3.5.1.18 | WP_066143793.1 or WP_066145508.1 | -
DAPE: Diaminopimelate epimerase | LL-2,6-Diaminoheptanedioate <=> Meso-2,6-Diaminoheptanedioate | cytosol | 5.1.1.7 | - | -
DAPDC: Diaminopimelate decarboxylase | Meso-2,6-Diaminoheptanedioate + H+ => CO2 + L-Lysine | cytosol | 4.1.1.20 | WP_066137645.1 | -
LYSDC: Lysine decarboxylase | H+ + L-Lysine => 1,5-Diaminopentane + CO2 | cytosol | 4.1.1.18 | WP_066146117.1 | -